L-serine biosynthesis in Dichanthelium oligosanthes

Class: Amino-acid biosynthesis. Proteins placed by automatic annotation (unreviewed entries).

Sub-pathway: L-serine from 3-phospho-D-glycerate
Step 1 of 3: phosphoglycerate dehydrogenase (EC 1.1.1.95). Genes: BAE44_0010361 (A0A1E5VU29), BAE44_0007367 (A0A1E5W2H5)
  (2R)-3-phosphoglycerate + NAD(+) = 3-phosphooxypyruvate + NADH + H(+) [RHEA:12641]
Step 2 of 3: phosphoserine transaminase (EC 2.6.1.52). Genes: BAE44_0000759 (A0A1E5WLD6)
  O-phospho-L-serine + 2-oxoglutarate = 3-phosphooxypyruvate + L-glutamate [RHEA:14329]
  4-(phosphooxy)-L-threonine + 2-oxoglutarate = (R)-3-hydroxy-2-oxo-4-phosphooxybutanoate + L-glutamate [RHEA:16573]
